Pathway: Amino sugar and nucleotide sugar metabolism - Streptococcus sanguinis
KEGG pathway ssa00520
Organism: Streptococcus sanguinis (Prokaryotes > Bacteria > Bacilli > Streptococcus)
Genes are placed on KEGG's reference pathway by orthology. The organism may not use every step.
Class: Metabolism > Glycan biosynthesis and metabolism

## UDP-MurNAc biosynthesis, Fru-6P => UDP-MurNAc (module M00995, complete in this genome)
(1) D-Fructose 6-phosphate => D-Glucosamine 6-phosphate. L-Glutamine + D-Fructose 6-phosphate <=> L-Glutamate + D-Glucosamine 6-phosphate (R00768, EC 2.6.1.16). Catalysed by glutamine---fructose-6-phosphate transaminase (isomerizing): glmS (SSA_2107).
(2) D-Glucosamine 6-phosphate <=> alpha-D-Glucosamine 1-phosphate. alpha-D-Glucosamine 1-phosphate <=> D-Glucosamine 6-phosphate (R02060, EC 5.4.2.10). Catalysed by phosphoglucosamine mutase: glmM (SSA_0804).
(3) alpha-D-Glucosamine 1-phosphate => N-Acetyl-alpha-D-glucosamine 1-phosphate. Acetyl-CoA + alpha-D-Glucosamine 1-phosphate <=> CoA + N-Acetyl-alpha-D-glucosamine 1-phosphate (R05332, EC 2.3.1.157). Catalysed by bifunctional UDP-N-acetylglucosamine pyrophosphorylase / glucosamine-1-phosphate N-acetyltransferase: glmU (SSA_1642).
(4) N-Acetyl-alpha-D-glucosamine 1-phosphate => UDP-N-acetyl-alpha-D-glucosamine. UTP + N-Acetyl-alpha-D-glucosamine 1-phosphate <=> Diphosphate + UDP-N-acetyl-alpha-D-glucosamine (R00416, EC 2.7.7.23). Catalysed by bifunctional UDP-N-acetylglucosamine pyrophosphorylase / glucosamine-1-phosphate N-acetyltransferase: glmU.
(5) UDP-N-acetyl-alpha-D-glucosamine => UDP-N-acetyl-3-(1-carboxyvinyl)-D-glucosamine. Phosphoenolpyruvate + UDP-N-acetyl-alpha-D-glucosamine <=> UDP-N-acetyl-3-(1-carboxyvinyl)-D-glucosamine + Orthophosphate (R00660, EC 2.5.1.7). Catalysed by UDP-N-acetylglucosamine 1-carboxyvinyltransferase: murA (SSA_0791), murZ (SSA_1494).
(6) UDP-N-acetyl-3-(1-carboxyvinyl)-D-glucosamine => UDP-N-acetylmuramate. UDP-N-acetylmuramate + NAD+ <=> UDP-N-acetyl-3-(1-carboxyvinyl)-D-glucosamine + NADH + H+ (R03191, EC 1.3.1.98). Catalysed by UDP-N-acetylmuramate dehydrogenase: murB (SSA_1047). Alternatively: UDP-N-acetylmuramate + NADP+ <=> UDP-N-acetyl-3-(1-carboxyvinyl)-D-glucosamine + NADPH + H+ (R03192, EC 1.3.1.98). Catalysed by UDP-N-acetylmuramate dehydrogenase: murB.

## UDP-Glc biosynthesis, Glc => UDP-Glc (module M00549, complete in this genome)
(1) alpha-D-Glucose => alpha-D-Glucose 6-phosphate. ATP + alpha-D-Glucose <=> ADP + alpha-D-Glucose 6-phosphate (R01786, EC 2.7.1.2). Catalysed by glucokinase: glcK (SSA_1090).
(2) alpha-D-Glucose 6-phosphate <=> D-Glucose 1-phosphate. D-Glucose 1-phosphate <=> alpha-D-Glucose 6-phosphate (R00959, EC 5.4.2.2). Catalysed by phosphoglucomutase: pgm (SSA_1204).
(3) D-Glucose 1-phosphate <=> UDP-glucose. UTP + D-Glucose 1-phosphate <=> Diphosphate + UDP-glucose (R00289, EC 2.7.7.9). Catalysed by UTP--glucose-1-phosphate uridylyltransferase: galU (SSA_2169).

## UDP-Gal biosynthesis, Gal => UDP-Gal (module M00554, complete in this genome)
(1) alpha-D-Galactose => alpha-D-Galactose 1-phosphate. ATP + alpha-D-Galactose <=> ADP + alpha-D-Galactose 1-phosphate (R01092, EC 2.7.1.6). Catalysed by galactokinase: galK (SSA_1008).
(2) alpha-D-Galactose 1-phosphate <=> UDP-alpha-D-galactose. UDP-glucose + alpha-D-Galactose 1-phosphate <=> D-Glucose 1-phosphate + UDP-alpha-D-galactose (R00955, EC 2.7.7.12). Catalysed by UDPglucose--hexose-1-phosphate uridylyltransferase: galT (SSA_1009).

## Further reactions
  UDP-glucuronate => UDP-D-xylose. UDP-glucuronate <=> UDP-D-xylose + CO2 (R01384, EC 4.1.1.35). Catalysed by UDP-glucuronate decarboxylase: SSA_2213.
  D-Fructose 6-phosphate <=> D-Mannose 6-phosphate. D-Mannose 6-phosphate <=> D-Fructose 6-phosphate (R00772, EC 5.3.1.8). Catalysed by mannose-6-phosphate isomerase: pmi (SSA_0781).
  UDP-glucose <=> UDP-alpha-D-galactose (R00291, EC 5.1.3.2). Catalysed by UDP-glucose 4-epimerase: galE (SSA_1010).
  D-Glucosamine 6-phosphate => D-Fructose 6-phosphate. D-Glucosamine 6-phosphate + H2O <=> D-Fructose 6-phosphate + Ammonia (R00765, EC 3.5.99.6). Catalysed by glucosamine-6-phosphate deaminase: nagB (SSA_0746).
  UDP-N-acetyl-alpha-D-glucosamine <=> UDP-N-acetyl-D-mannosamine (R00420, EC 5.1.3.14). Catalysed by UDP-N-acetylglucosamine 2-epimerase (non-hydrolysing): epsC (SSA_0178).
  N-Acetyl-D-mannosamine 6-phosphate <=> N-Acetyl-D-glucosamine 6-phosphate. N-Acetyl-D-glucosamine 6-phosphate <=> N-Acetyl-D-mannosamine 6-phosphate (R02087, EC 5.1.3.9). Catalysed by N-acylglucosamine-6-phosphate 2-epimerase: nanE (SSA_0071).
  N-Acetyl-D-glucosamine 6-phosphate => D-Glucosamine 6-phosphate. N-Acetyl-D-glucosamine 6-phosphate + H2O <=> D-Glucosamine 6-phosphate + Acetate (R02059, EC 3.5.1.25). Catalysed by N-acetylglucosamine-6-phosphate deacetylase: nagA (SSA_1893).
  Chitobiose => N-Acetyl-D-glucosamine. Chitobiose + H2O <=> 2 N-Acetyl-D-glucosamine (R00022, EC 3.2.1.52). Catalysed by beta-N-acetylhexosaminidase: SSA_1065; hexosaminidase: SSA_1144.
  alpha-D-Glucose 6-phosphate <=> beta-D-Fructose 6-phosphate (R02740, EC 5.3.1.9). Catalysed by glucose-6-phosphate isomerase: pgi (SSA_2183).
  alpha-D-Glucose 6-phosphate <=> D-Fructose 6-phosphate (R13199, EC 5.3.1.9). Catalysed by glucose-6-phosphate isomerase: pgi.
  D-Glucose 1-phosphate <=> ADP-glucose. ATP + D-Glucose 1-phosphate <=> Diphosphate + ADP-glucose (R00948, EC 2.7.7.27). Catalysed by glucose-1-phosphate adenylyltransferase: glgC (SSA_0776), glgD (SSA_0777).
  D-Mannose => D-Mannose 6-phosphate. Protein N(pi)-phospho-L-histidine + D-Mannose <=> Protein histidine + D-Mannose 6-phosphate (R02630, EC 2.7.1.191). Catalysed by mannose PTS system EIIA component: SSA_0057; mannose PTS system EIIAB component: SSA_1918; mannose PTS system EIIC component: SSA_0221, SSA_1919, SSA_0055; mannose PTS system EIID component: SSA_1920, SSA_0056.
  D-Fructose => D-Fructose 6-phosphate. ATP + D-Fructose <=> ADP + D-Fructose 6-phosphate (R00760, EC 2.7.1.4). Catalysed by fructokinase: scrK (SSA_0457).

## Other genes on the map
  SSA_0078: N-acetylneuraminate lyase, putative [K01639; EC 4.1.3.3]

## Modules complete in this genome
  UDP-Glc biosynthesis, Glc => UDP-Glc (M00549)
  UDP-Gal biosynthesis, Gal => UDP-Gal (M00554)
  UDP-GlcNAc biosynthesis, prokaryotes, Fru-6P => UDP-GlcNAc (M00909)
  UDP-MurNAc biosynthesis, Fru-6P => UDP-MurNAc (M00995)
